Biotin biosynthesis in Leisingera methylohalidivorans DSM 14336

Class: Cofactor biosynthesis. Proteins placed by automatic annotation (unreviewed entries).

Sub-pathway: 7,8-diaminononanoate from 8-amino-7-oxononanoate (SAM route)
Step 1 of 1: adenosylmethionine--8-amino-7-oxononanoate transaminase (EC 2.6.1.62). Genes: bioA (METH_12765, V9VRR4)
  (8S)-8-amino-7-oxononanoate + S-adenosyl-L-methionine = S-adenosyl-4-methylsulfanyl-2-oxobutanoate + (7R,8S)-7,8-diammoniononanoate [RHEA:16861]

Sub-pathway: biotin from 7,8-diaminononanoate
Step 1 of 2: dethiobiotin synthase (EC 6.3.3.3). Genes: bioD (METH_12770, V9VX24)
  (7R,8S)-7,8-diammoniononanoate + CO2 + ATP = (4R,5S)-dethiobiotin + ADP + phosphate + 3 H(+) [RHEA:15805]
  (7R,8S)-8-amino-7-(carboxyamino)nonanoate + ATP = (4R,5S)-dethiobiotin + ADP + phosphate + H(+) [RHEA:63684]
Step 2 of 2: biotin synthase (EC 2.8.1.6). Genes: bioB (METH_12780, V9VUR9)
  (4R,5S)-dethiobiotin + (sulfur carrier)-SH + 2 reduced [2Fe-2S]-[ferredoxin] + 2 S-adenosyl-L-methionine = (sulfur carrier)-H + biotin + 2 5'-deoxyadenosine + 2 L-methionine + 2 oxidized [2Fe-2S]-[ferredoxin] [RHEA:22060]

Not placed at a step:
Member: malonyl-[acyl-carrier protein] O-methyltransferase (EC 2.1.1.197). Genes: bioC (METH_12755, V9VUR5)
  malonyl-[ACP] + S-adenosyl-L-methionine = malonyl-[ACP] methyl ester + S-adenosyl-L-homocysteine [RHEA:17105]
